Protein lipoylation via endogenous pathway in Pedobacter yulinensis

Class: Protein modification. Proteins placed by automatic annotation (unreviewed entries).

Sub-pathway: protein N(6)-(lipoyl)lysine from octanoyl-[acyl-carrier-protein]
Step 1 of 2: lipoyl(octanoyl) transferase (EC 2.3.1.181). Genes: lipB (C7T94_00985, A0A2T3HQN1)
  octanoyl-[ACP] + L-lysyl-[protein] = N(6)-octanoyl-L-lysyl-[protein] + holo-[ACP] + H(+) [RHEA:17665]
Step 2 of 2: lipoyl synthase (EC 2.8.1.8). Genes: lipA (C7T94_05585, A0A2T3HP39)
  [[Fe-S] cluster scaffold protein carrying a second [4Fe-4S](2+) cluster] + N(6)-octanoyl-L-lysyl-[protein] + 2 oxidized [2Fe-2S]-[ferredoxin] + 2 S-adenosyl-L-methionine + 4 H(+) = [[Fe-S] cluster scaffold protein] + N(6)-[(R)-dihydrolipoyl]-L-lysyl-[protein] + 4 Fe(3+) + 2 hydrogen sulfide + 2 5'-deoxyadenosine + 2 L-methionine + 2 reduced [2Fe-2S]-[ferredoxin] [RHEA:16585]
